MapMan bin: Solute transport > porins > voltage-gated anion channel (VDAC)
Species: Allium sativum
Database: MapMan bin assignment (PLAZA 5.0)
Identifier: 24.4.1
Parent bin: Solute transport > porins

Genes assigned to this bin (31):
- Asa6G01304
- Asa3G00743
- Asa2G06487
- Asa5G04106
- Asa5G01767
- Asa6G03939
- Asa8G01500
- Asa5G03853
- Asa1G00405
- Asa3G02564
- Asa0G01022
- Asa7G00003
- Asa7G06481
- Asa0G05616
- Asa6G01244
- Asa0G01864
- Asa5G03498
- Asa0G01209
- Asa5G00292
- Asa6G00760
- Asa1G02278
- Asa5G05254
- Asa2G06680
- Asa5G04019
- Asa5G03260
- Asa3G03151
- Asa3G03105
- Asa0G01021
- Asa6G04800
- Asa5G03194
- Asa4G05839
